Organism: Natranaeroarchaeum sulfidigenes. Proteins placed by automatic annotation (unreviewed entries).

Sub-pathway: L-seryl-tRNA(Sec) from L-serine and tRNA(Sec)
Step 1 of 1: serine--tRNA ligase (EC 6.1.1.11). Genes: serS (AArcS_2486, A0A897MT54)
  tRNA(Sec) + L-serine + ATP = L-seryl-tRNA(Sec) + AMP + diphosphate + H(+) [RHEA:42580]
  tRNA(Ser) + L-serine + ATP = L-seryl-tRNA(Ser) + AMP + diphosphate + H(+) [RHEA:12292]

Pathway: selenocysteinyl-tRNA(Sec) biosynthesis (aminoacyl-trna biosynthesis) in Natranaeroarchaeum sulfidigenes.
